Organism: Thiocapsa bogorovii BBS, genome GCF_021228795.1 (Gammaproteobacteria); 33 of 33 orthologous groups of one pathway present.

- RplA, Ribosomal protein L1 (COG0081): LT988_RS20400 (WP_232407330.1, 231 aa)
- RplB, Ribosomal protein L2 (COG0090): LT988_RS20465 (WP_232407337.1, 275 aa)
- RplC, Ribosomal protein L3 (COG0087): LT988_RS20450 (WP_232407334.1, 216 aa)
- RplD, Ribosomal protein L4 (COG0088): LT988_RS20455 (WP_232407335.1, 203 aa)
- RplE, Ribosomal protein L5 (COG0094): LT988_RS20510 (WP_232407341.1, 179 aa)
- RplF, Ribosomal protein L6P/L9E (COG0097): LT988_RS20525 (WP_232407344.1, 177 aa)
- RplI, Ribosomal protein L9 (COG0359): LT988_RS01485 (WP_232408510.1, 149 aa)
- RplJ, Ribosomal protein L10 (COG0244): LT988_RS20405 (WP_232410624.1, 175 aa)
- RplK, Ribosomal protein L11 (COG0080): LT988_RS20395 (WP_232407329.1, 144 aa)
- RplL, Ribosomal protein L7/L12 (COG0222): LT988_RS20410 (WP_007195679.1, 125 aa)
- RplM, Ribosomal protein L13 (COG0102): LT988_RS14160 (WP_232406209.1, 145 aa)
- RplN, Ribosomal protein L14 (COG0093): LT988_RS20500 (WP_007191148.1, 122 aa)
- RplO, Ribosomal protein L15 (COG0200): LT988_RS20545 (WP_232407348.1, 144 aa)
- RplP, Ribosomal protein L16/L10AE (COG0197): LT988_RS20485 (WP_007191151.1, 137 aa)
- RplQ, Ribosomal protein L17 (COG0203): LT988_RS20580 (WP_232407351.1, 130 aa)
- RplR, Ribosomal protein L18 (COG0256): LT988_RS20530 (WP_232407345.1, 118 aa)
- RplS, Ribosomal protein L19 (COG0335): LT988_RS04055 (WP_232408958.1, 114 aa)
- RplT, Ribosomal protein L20 (COG0292): LT988_RS22555 (WP_007194183.1, 118 aa)
- RplU, Ribosomal protein L21 (COG0261): LT988_RS16575 (WP_232406646.1, 104 aa)
- RplV, Ribosomal protein L22 (COG0091): LT988_RS20475 (WP_232407338.1, 110 aa)
- RplW, Ribosomal protein L23 (COG0089): LT988_RS20460 (WP_232407336.1, 98 aa)
- RplX, Ribosomal protein L24 (COG0198): LT988_RS20505 (WP_120795548.1, 105 aa)
- RplY, Ribosomal protein L25 (general stress protein Ctc) (COG1825): LT988_RS20340 (WP_232407322.1, 206 aa)
- RpmA, Ribosomal protein L27 (COG0211): LT988_RS16580 (WP_232406647.1, 92 aa)
- RpmB, Ribosomal protein L28 (COG0227): LT988_RS05640 (WP_120798017.1, 78 aa)
- RpmC, Ribosomal protein L29 (COG0255): LT988_RS20490 (WP_232407339.1, 66 aa)
- RpmD, Ribosomal protein L30/L7E (COG1841): LT988_RS20540 (WP_232407347.1, 68 aa)
- RpmE, Ribosomal protein L31 (COG0254): LT988_RS13015 (WP_093192065.1, 66 aa)
- RpmF, Ribosomal protein L32 (COG0333): LT988_RS23645 (WP_007194663.1, 58 aa)
- RpmG, Ribosomal protein L33 (COG0267): LT988_RS05635 (WP_093034499.1, 55 aa)
- RpmH, Ribosomal protein L34 (COG0230): LT988_RS12750 (WP_007193460.1, 44 aa)
- RpmI, Ribosomal protein L35 (COG0291): LT988_RS22550 (WP_007194184.1, 65 aa)
- RpmJ, Ribosomal protein L36 (COG0257): LT988_RS20555 (WP_083829165.1, 37 aa)

Pathway or system: Ribosome 50S subunit.
